Protoheme biosynthesis in Cryobacterium lyxosi

Class: Porphyrin-containing compound metabolism. Proteins placed by automatic annotation (unreviewed entries).

Member: coproporphyrin ferrochelatase (EC 4.99.1.9). Genes: cpfC (E3T27_01450, A0A4R8ZHW4)
  Fe-coproporphyrin III + 2 H(+) = coproporphyrin III + Fe(2+) [RHEA:49572]
